# Arachidonic acid metabolism - Drosophila erecta
KEGG pathway der00590
Organism: Drosophila erecta (Eukaryotes > Animals > Insects > Diptera)
Genes are placed on KEGG's reference pathway by orthology. The organism may not use every step.
Class: Metabolism > Lipid metabolism

[Reactions]
  Phosphatidylcholine <=> Arachidonate. Phosphatidylcholine + H2O <=> 1-Acyl-sn-glycero-3-phosphocholine + Arachidonate (R01317, EC 3.1.1.4). Catalysed by secretory phospholipase A2: 6554873, GIIIspla2 (6550518), 6551099, sPLA2 (6542759), GXIVsPLA2 (6544883), 6541843; calcium-independent phospholipase A2: iPLA2-VIA (6546011).
  Prostaglandin F2alpha => 15-Keto-prostaglandin F2alpha. Prostaglandin F2alpha + NAD+ <=> 15-Keto-prostaglandin F2alpha + NADH + H+ (R02683, EC 1.1.1.141). Catalysed by 15-hydroxyprostaglandin dehydrogenase (NAD): 6545260, 6545266.
  Prostaglandin H2 <=> Prostaglandin E2 (R02265, EC 5.3.99.3). Catalysed by microsomal prostaglandin-E synthase 2: Su(P) (6544217); cytosolic prostaglandin-E synthase: p23 (6552425).
  Prostaglandin E2 => (5Z,13E)-11alpha-Hydroxy-9,15-dioxoprost-5,13-dienoate. Prostaglandin E2 + NAD+ <=> (5Z,13E)-11alpha-Hydroxy-9,15-dioxoprost-5,13-dienoate + NADH + H+ (R02580, EC 1.1.1.141). Catalysed by 15-hydroxyprostaglandin dehydrogenase (NAD): 6545260, 6545266.
  Prostaglandin H2 <=> Prostaglandin D2 (R02266, EC 5.3.99.2). Catalysed by prostaglandin-H2 D-isomerase / glutathione transferase: GstS1 (6548275).
  Leukotriene A4 => Leukotriene B4. Leukotriene A4 + H2O <=> Leukotriene B4 (R03057, EC 3.3.2.6). Catalysed by leukotriene-A4 hydrolase: 6549259.
  Leukotriene C4 => Leukotriene D4. Leukotriene C4 + H2O <=> Leukotriene D4 + L-Glutamate (R09875, EC 3.4.19.14). Catalysed by gamma-glutamyltranspeptidase / glutathione hydrolase / leukotriene-C4 hydrolase: 6550250, 6548016, 6551302, 6550036.
